Alanine, aspartate and glutamate metabolism - Bifidobacterium coryneforme
KEGG pathway bcor00250
Organism: Bifidobacterium coryneforme (Prokaryotes > Bacteria > Actinomycetota > Bifidobacterium)
Genes are placed on KEGG's reference pathway by orthology. The organism may not use every step.
Class: Metabolism > Amino acid metabolism

## Reactions
* Succinate semialdehyde => Succinate. Succinate semialdehyde + NAD+ + H2O <=> Succinate + NADH + H+ (R00713, EC 1.2.1.16). Catalysed by succinate-semialdehyde dehydrogenase / glutarate-semialdehyde dehydrogenase: BCOR_0671.
* Succinate semialdehyde => Succinate. Succinate semialdehyde + NADP+ + H2O <=> Succinate + NADPH + H+ (R00714, EC 1.2.1.16, 1.2.1.79). Catalysed by succinate-semialdehyde dehydrogenase / glutarate-semialdehyde dehydrogenase: BCOR_0671.
* L-Glutamate <=> Ammonia + 2-Oxoglutarate. L-Glutamate + NADP+ + H2O <=> 2-Oxoglutarate + Ammonia + NADPH + H+ (R00248, EC 1.4.1.13, 1.4.1.4). Catalysed by glutamate dehydrogenase (NADP+): BCOR_1150; glutamate synthase (NADPH) large chain: BCOR_0735; glutamate synthase (NADPH) small chain: BCOR_0734.
* L-Glutamine + 2-Oxoglutarate => L-Glutamate. 2 L-Glutamate + NADP+ <=> L-Glutamine + 2-Oxoglutarate + NADPH + H+ (R00114, EC 1.4.1.13). Catalysed by glutamate synthase (NADPH) large chain: BCOR_0735; glutamate synthase (NADPH) small chain: BCOR_0734.
* L-Glutamate => L-Glutamine. ATP + L-Glutamate + Ammonia <=> ADP + Orthophosphate + L-Glutamine (R00253, EC 6.3.1.2). Catalysed by glutamine synthetase: BCOR_0442, BCOR_0903.
* L-Glutamine => Ammonia + L-Glutamate. L-Glutamine + H2O <=> L-Glutamate + Ammonia (R00256, EC 6.3.5.5). Catalysed by carbamoyl-phosphate synthase large subunit: BCOR_0953; carbamoyl-phosphate synthase small subunit: BCOR_0954.
* L-Glutamine => Carbamoyl phosphate. 2 ATP + L-Glutamine + HCO3- + H2O <=> 2 ADP + Orthophosphate + L-Glutamate + Carbamoyl phosphate (R00575, EC 6.3.5.5). Catalysed by carbamoyl-phosphate synthase large subunit: BCOR_0953; carbamoyl-phosphate synthase small subunit: BCOR_0954.
* L-Glutamine => D-Glucosamine 6-phosphate. L-Glutamine + D-Fructose 6-phosphate <=> L-Glutamate + D-Glucosamine 6-phosphate (R00768, EC 2.6.1.16). Catalysed by glutamine---fructose-6-phosphate transaminase (isomerizing): BCOR_1042.
* L-Glutamine => 5-Phosphoribosylamine. 5-Phosphoribosylamine + Diphosphate + L-Glutamate <=> L-Glutamine + 5-Phospho-alpha-D-ribose 1-diphosphate + H2O (R01072, EC 2.4.2.14). Catalysed by amidophosphoribosyltransferase: BCOR_1010.
* L-Aspartate <=> Oxaloacetate. L-Aspartate + 2-Oxoglutarate <=> Oxaloacetate + L-Glutamate (R00355, EC 2.6.1.1). Catalysed by aspartate aminotransferase: BCOR_1240.
* L-Aspartate <=> D-Aspartate (R00491, EC 5.1.1.13). Catalysed by aspartate racemase: BCOR_0476.
* L-Aspartate <=> L-Asparagine. ATP + L-Aspartate + L-Glutamine + H2O <=> AMP + Diphosphate + L-Asparagine + L-Glutamate (R00578, EC 6.3.5.4). Catalysed by asparagine synthase (glutamine-hydrolysing): BCOR_0491.
* L-Aspartate => N6-(1,2-Dicarboxyethyl)-AMP. GTP + IMP + L-Aspartate <=> GDP + Orthophosphate + N6-(1,2-Dicarboxyethyl)-AMP (R01135, EC 6.3.4.4). Catalysed by adenylosuccinate synthase: BCOR_0007.
* N6-(1,2-Dicarboxyethyl)-AMP => Fumarate. N6-(1,2-Dicarboxyethyl)-AMP <=> Fumarate + AMP (R01083, EC 4.3.2.2). Catalysed by adenylosuccinate lyase: BCOR_0938.
* L-Aspartate => N-Carbamoyl-L-aspartate. Carbamoyl phosphate + L-Aspartate <=> Orthophosphate + N-Carbamoyl-L-aspartate (R01397, EC 2.1.3.2). Catalysed by aspartate carbamoyltransferase catalytic subunit: BCOR_0717; aspartate carbamoyltransferase regulatory subunit: BCOR_0716.
* L-Aspartate => N-(L-Arginino)succinate. ATP + L-Citrulline + L-Aspartate <=> AMP + Diphosphate + N-(L-Arginino)succinate (R01954, EC 6.3.4.5). Catalysed by argininosuccinate synthase: BCOR_0885.
* N-(L-Arginino)succinate => Fumarate. N-(L-Arginino)succinate <=> Fumarate + L-Arginine (R01086, EC 4.3.2.1). Catalysed by argininosuccinate lyase: BCOR_0884.
